Organism: Stanieria cyanosphaera PCC 7437. Proteins placed by automatic annotation (unreviewed entries).

Sub-pathway: D-glyceraldehyde 3-phosphate and glycerone phosphate from D-glucose
Step 2 of 4: glucose-6-phosphate isomerase (EC 5.3.1.9). Genes: pgi (Sta7437_1944, K9XSI2)
  alpha-D-glucose 6-phosphate = beta-D-fructose 6-phosphate [RHEA:11816]
Step 3 of 4: 6-phosphofructokinase (EC 2.7.1.11). Genes: pfkA (Sta7437_0554, K9XNG5)
  beta-D-fructose 6-phosphate + ATP = beta-D-fructose 1,6-bisphosphate + ADP + H(+) [RHEA:16109]
Step 4 of 4: fructose-bisphosphate aldolase (EC 4.1.2.13). Genes: Sta7437_0911 (K9XQX9)
  beta-D-fructose 1,6-bisphosphate = D-glyceraldehyde 3-phosphate + dihydroxyacetone phosphate [RHEA:14729]

Sub-pathway: D-glyceraldehyde 3-phosphate from glycerone phosphate
Step 1 of 1: triose-phosphate isomerase (EC 5.3.1.1). Genes: tpiA (Sta7437_0276, K9XPB6)
  D-glyceraldehyde 3-phosphate = dihydroxyacetone phosphate [RHEA:18585]

Sub-pathway: pyruvate from D-glyceraldehyde 3-phosphate
Step 2 of 5: phosphoglycerate kinase (EC 2.7.2.3). Genes: pgk (Sta7437_2454, K9XTW2)
  (2R)-3-phosphoglycerate + ATP = (2R)-3-phospho-glyceroyl phosphate + ADP [RHEA:14801]
Step 3 of 5: phosphoglycerate mutase (2,3-diphosphoglycerate-dependent) (EC 5.4.2.11); phosphoglycerate mutase (2,3-diphosphoglycerate-independent) (EC 5.4.2.12). Genes: gpmI (Sta7437_2792, K9XW54)
  (2R)-2-phosphoglycerate = (2R)-3-phosphoglycerate [RHEA:15901]
Step 4 of 5: phosphopyruvate hydratase (EC 4.2.1.11). Genes: eno (Sta7437_0625, K9XRB3)
  (2R)-2-phosphoglycerate = phosphoenolpyruvate + H2O [RHEA:10164]
Step 5 of 5: pyruvate kinase (EC 2.7.1.40). Genes: Sta7437_0381 (K9XPK9), Sta7437_1155 (K9XRP6)
  pyruvate + ATP = phosphoenolpyruvate + ADP + H(+) [RHEA:18157]

Pathway: glycolysis (carbohydrate degradation) in Stanieria cyanosphaera PCC 7437.
